Streptomycin biosynthesis - Kingella oralis
KEGG pathway koa00521
Organism: Kingella oralis (Prokaryotes > Bacteria > Betaproteobacteria > Kingella)
The steps and any description are KEGG's general ones. This genome's genes are matched to them by orthology.
Class: Metabolism > Biosynthesis of other secondary metabolites

Streptomycin is an aminocyclitol-aminoglycoside antibiotic produced by Streptomyces griseus. Streptomycin consists of aminocyclitol (streptidine), 6-deoxyhexose (streptose), and N-methyl-L-glucosamine moieties, which are formed by independent biosynthetic pathways. All of the moieties are derived from D-glucose. The streptidine moiety is synthesized via myo-inositol, which is then oxidized at C-1 and transaminated to give scyllo-inosamine. After phosphorylation, the compound is transamidinated by arginine. The same procedure is repeated at the C-3 position. The streptose moiety is made from D-glucose via a dTDP-glucose pathway. The exact biosynthetic route for the N-methyl-L-glucosamine moiety is unknown, though the biosynthetic gene cluster have been proposed.

## dTDP-L-Rha biosynthesis, Glc-1P => dTDP-L-Rha (module M00793, complete in this genome)
Step 1: D-Glucose 1-phosphate => dTDP-glucose. dTTP + D-Glucose 1-phosphate <=> Diphosphate + dTDP-glucose (R02328, EC 2.7.7.24). Catalysed by glucose-1-phosphate thymidylyltransferase: rfbA (H3L93_06400).
Step 2: dTDP-glucose => dTDP-4-oxo-6-deoxy-D-glucose. dTDP-glucose <=> dTDP-4-oxo-6-deoxy-D-glucose + H2O (R06513, EC 4.2.1.46). Catalysed by dTDP-glucose 4,6-dehydratase: rfbB (H3L93_05230).
Step 3: dTDP-4-oxo-6-deoxy-D-glucose <=> dTDP-4-dehydro-beta-L-rhamnose (R06514, EC 5.1.3.13). Catalysed by dTDP-4-dehydrorhamnose 3,5-epimerase: rfbC (H3L93_05520).
Step 4: dTDP-4-dehydro-beta-L-rhamnose => dTDP-L-rhamnose. dTDP-L-rhamnose + NADP+ <=> dTDP-4-dehydro-beta-L-rhamnose + NADPH + H+ (R02777, EC 1.1.1.133). Catalysed by dTDP-4-dehydrorhamnose reductase: rfbD (H3L93_06550).

## Further reactions
1D-myo-Inositol 3-phosphate => myo-Inositol. 1D-myo-Inositol 3-phosphate + H2O <=> myo-Inositol + Orthophosphate (R01187, EC 3.1.3.25). Catalysed by myo-inositol-1(or 4)-monophosphatase: H3L93_01880, H3L93_04155.
D-Glucose => D-Glucose 6-phosphate. ATP + D-Glucose <=> ADP + D-Glucose 6-phosphate (R00299, EC 2.7.1.2). Catalysed by glucokinase: H3L93_12330.

## Compounds on the reference map, across all species
D-Glucose; D-Glucose 6-phosphate; D-Glucose 1-phosphate; myo-Inositol; Streptomycin; dTDP-4-dehydro-beta-L-rhamnose; 2,4,6/3,5-Pentahydroxycyclohexanone; dTDP-glucose; Streptidine 6-phosphate; Streptomycin 6-phosphate; 1-Amino-1-deoxy-scyllo-inositol; Dihydrostreptomycin 6-phosphate; 1-Amino-1-deoxy-scyllo-inositol 4-phosphate; 1-Guanidino-1-deoxy-scyllo-inositol 4-phosphate; 1D-1-Guanidino-3-amino-1,3-dideoxy-scyllo-inositol; dTDP-L-rhamnose; dTDP-L-dihydrostreptose; 1D-myo-Inositol 3-phosphate; 1-Guanidino-1-deoxy-scyllo-inositol; 1D-1-Guanidino-1-deoxy-3-dehydro-scyllo-inositol; O-(1->4)-alpha-L-Dihydrostreptosyl-streptidine 6-phosphate; NDP-N-methyl-L-glucosamine; N1-Amidinostreptamine 6-phosphate; dTDP-4-oxo-6-deoxy-D-glucose

## Modules complete in this genome
dTDP-L-Rha biosynthesis, Glc-1P => dTDP-L-Rha (M00793)

## Related pathways
Polyketide sugar unit biosynthesis
